A KEGG organism pathway
Organism: Mixta theicola (Prokaryotes > Bacteria > Enterobacteria > Mixta)
Projected from a reference pathway through KEGG orthologs, so not all of it need apply to this organism.

## Reactions
L-Ornithine <=> D-Ornithine (R00672, EC 5.1.1.12). Catalysed by ornithine racemase: orr (C7M52_02875).
Links L-2,4-Diaminobutanoate and 1,3-Diaminopropane. L-2,4-Diaminobutanoate <=> 1,3-Diaminopropane + CO2 (R07650, EC 4.1.1.86). Catalysed by L-2,4-diaminobutyrate decarboxylase: ddc (C7M52_01191).
Cadaverine + FADH2 + Oxygen <=> N-Hydroxycadaverine + FAD + H2O (R13598, EC 1.14.13.-). Catalysed by putrescine/cadaverine/1,3-diaminopropane N-hydroxylase: iucD (C7M52_01190).

This pathway is Biosynthesis of various siderophores - Mixta theicola.
KEGG pathway mthi00975
Class: Metabolism > Biosynthesis of other secondary metabolites
